Pathway: Xylene degradation - Phytohabitans flavus
KEGG pathway pfla00622
Organism: Phytohabitans flavus (Prokaryotes > Bacteria > Actinomycetota > Phytohabitans)
Genes are placed on KEGG's reference pathway by orthology. The organism may not use every step.
Class: Metabolism > Xenobiotics biodegradation and metabolism

Reactions
  p-Tolualdehyde => Toluate. p-Tolualdehyde + NADP+ + H2O <=> Toluate + NADPH + H+ (R05289, EC 1.2.1.28). Catalysed by benzaldehyde dehydrogenase (NAD): xylC (Pflav_008000), Pflav_017530.
  2-Methylbenzaldehyde => o-Toluate. 2-Methylbenzaldehyde + NADP+ + H2O <=> o-Toluate + NADPH + H+ (R05663, EC 1.2.1.28). Catalysed by benzaldehyde dehydrogenase (NAD): xylC, Pflav_017530.
  3-Methylbenzaldehyde => m-Methylbenzoate. 3-Methylbenzaldehyde + NADP+ + H2O <=> m-Methylbenzoate + NADPH + H+ (R05664, EC 1.2.1.28). Catalysed by benzaldehyde dehydrogenase (NAD): xylC, Pflav_017530.
  2-Hydroxy-2,4-pentadienoate => 4-Hydroxy-2-oxopentanoate. 2-Hydroxy-2,4-pentadienoate + H2O <=> 4-Hydroxy-2-oxopentanoate (R02601, EC 4.2.1.80). Catalysed by 2-keto-4-pentenoate hydratase: mhpD (Pflav_027550).
  4-Hydroxy-2-oxopentanoate => Pyruvate + Acetaldehyde. Acetaldehyde + Pyruvate <=> 4-Hydroxy-2-oxopentanoate (R00750, EC 4.1.3.39). Catalysed by 4-hydroxy 2-oxovalerate aldolase: Pflav_027530.
  Acetaldehyde <=> Acetyl-CoA. Acetaldehyde + CoA + NAD+ <=> Acetyl-CoA + NADH + H+ (R00228, EC 1.2.1.10). Catalysed by acetaldehyde dehydrogenase: Pflav_027540.
  2-Hydroxy-5-methyl-cis,cis-muconic semialdehyde => 2-Hydroxy-5-methyl-cis,cis-muconate. 2-Hydroxy-5-methyl-cis,cis-muconic semialdehyde + NAD+ + H2O <=> 2-Hydroxy-5-methyl-cis,cis-muconate + NADH + H+ (R05353, EC 1.2.1.85). Catalysed by aminomuconate-semialdehyde/2-hydroxymuconate-6-semialdehyde dehydrogenase: Pflav_027560.
  2-Oxo-5-methyl-cis-muconate => 2-Hydroxy-cis-hex-2,4-dienoate. 2-Oxo-5-methyl-cis-muconate <=> 2-Hydroxy-cis-hex-2,4-dienoate + CO2 (R05374, EC 4.1.1.77). Catalysed by 2-oxo-3-hexenedioate decarboxylase: Pflav_027520.
